Fatty acid biosynthesis in Anopheles epiroticus

Class: Lipid metabolism. Proteins placed by automatic annotation (unreviewed entries).

Member: 3-hydroxyacyl-[acyl-carrier-protein] dehydratase (EC 4.2.1.59); 3-oxoacyl-[acyl-carrier-protein] reductase (EC 1.1.1.100); beta-ketoacyl-[acyl-carrier-protein] synthase I (EC 2.3.1.41); enoyl-[acyl-carrier-protein] reductase (NADPH, Re-specific) (EC 1.3.1.39); enoyl-[acyl-carrier-protein] reductase (EC 1.3.1.104); oleoyl-[acyl-carrier-protein] hydrolase (EC 3.1.2.14); [acyl-carrier-protein] S-acetyltransferase (EC 2.3.1.38). Genes: AEPI004483 (A0A182PC27)
  a (3R)-hydroxyacyl-[ACP] = a (2E)-enoyl-[ACP] + H2O [RHEA:13097]
  (3R)-hydroxydecanoyl-[ACP] = (2E)-decenoyl-[ACP] + H2O [RHEA:41860]
  a (3R)-hydroxyacyl-[ACP] + NADP(+) = a 3-oxoacyl-[ACP] + NADPH + H(+) [RHEA:17397]
  a fatty acyl-[ACP] + malonyl-[ACP] + H(+) = a 3-oxoacyl-[ACP] + holo-[ACP] + CO2 [RHEA:22836]
  dodecanoyl-[ACP] + malonyl-[ACP] + H(+) = 3-oxotetradecanoyl-[ACP] + holo-[ACP] + CO2 [RHEA:41884]
  octanoyl-[ACP] + malonyl-[ACP] + H(+) = 3-oxodecanoyl-[ACP] + holo-[ACP] + CO2 [RHEA:41852]
  decanoyl-[ACP] + malonyl-[ACP] + H(+) = 3-oxododecanoyl-[ACP] + holo-[ACP] + CO2 [RHEA:41868]
  hexanoyl-[ACP] + malonyl-[ACP] + H(+) = 3-oxooctanoyl-[ACP] + holo-[ACP] + CO2 [RHEA:41836]
  tetradecanoyl-[ACP] + malonyl-[ACP] + H(+) = 3-oxohexadecanoyl-[ACP] + holo-[ACP] + CO2 [RHEA:41900]
  butanoyl-[ACP] + malonyl-[ACP] + H(+) = 3-oxohexanoyl-[ACP] + holo-[ACP] + CO2 [RHEA:41820]
  a 2,3-saturated acyl-[ACP] + NADP(+) = a (2E)-enoyl-[ACP] + NADPH + H(+) [RHEA:22564]
  (3R)-hydroxyhexadecanoyl-[ACP] = (2E)-hexadecenoyl-[ACP] + H2O [RHEA:41908]
  (3R)-hydroxyoctanoyl-[ACP] = (2E)-octenoyl-[ACP] + H2O [RHEA:41844]
  (3R)-hydroxydodecanoyl-[ACP] = (2E)-dodecenoyl-[ACP] + H2O [RHEA:41876]
  3-oxohexadecanoyl-[ACP] + NADPH + H(+) = (3R)-hydroxyhexadecanoyl-[ACP] + NADP(+) [RHEA:41904]
  (2E)-butenoyl-[ACP] + NADPH + H(+) = butanoyl-[ACP] + NADP(+) [RHEA:41812]
  (3R)-hydroxybutanoyl-[ACP] = (2E)-butenoyl-[ACP] + H2O [RHEA:41808]
  3-oxohexanoyl-[ACP] + NADPH + H(+) = (3R)-hydroxyhexanoyl-[ACP] + NADP(+) [RHEA:41824]
  hexadecanoyl-[ACP] + malonyl-[ACP] + H(+) = 3-oxooctadecanoyl-[ACP] + holo-[ACP] + CO2 [RHEA:41916]
  3-oxobutanoyl-[ACP] + NADPH + H(+) = (3R)-hydroxybutanoyl-[ACP] + NADP(+) [RHEA:41804]
  (3R)-hydroxytetradecanoyl-[ACP] = (2E)-tetradecenoyl-[ACP] + H2O [RHEA:41892]
  3-oxooctanoyl-[ACP] + NADPH + H(+) = (3R)-hydroxyoctanoyl-[ACP] + NADP(+) [RHEA:41840]
  (3R)-hydroxyhexanoyl-[ACP] = (2E)-hexenoyl-[ACP] + H2O [RHEA:41828]
  3-oxodecanoyl-[ACP] + NADPH + H(+) = (3R)-hydroxydecanoyl-[ACP] + NADP(+) [RHEA:41856]
  (2E)-octadecenoyl-[ACP] + NADPH + H(+) = octadecanoyl-[ACP] + NADP(+) [RHEA:41928]
  (2E)-decenoyl-[ACP] + NADPH + H(+) = decanoyl-[ACP] + NADP(+) [RHEA:41864]
  (2E)-dodecenoyl-[ACP] + NADPH + H(+) = dodecanoyl-[ACP] + NADP(+) [RHEA:41880]
  3-oxododecanoyl-[ACP] + NADPH + H(+) = (3R)-hydroxydodecanoyl-[ACP] + NADP(+) [RHEA:41872]
  (2E)-tetradecenoyl-[ACP] + NADPH + H(+) = tetradecanoyl-[ACP] + NADP(+) [RHEA:41896]
  acetyl-[ACP] + malonyl-[ACP] + H(+) = 3-oxobutanoyl-[ACP] + holo-[ACP] + CO2 [RHEA:41800]
  3-oxotetradecanoyl-[ACP] + NADPH + H(+) = (3R)-hydroxytetradecanoyl-[ACP] + NADP(+) [RHEA:41888]
  tetradecanoyl-[ACP] + H2O = tetradecanoate + holo-[ACP] + H(+) [RHEA:30123]
  (2E)-hexenoyl-[ACP] + NADPH + H(+) = hexanoyl-[ACP] + NADP(+) [RHEA:41832]
  (2E)-hexadecenoyl-[ACP] + NADPH + H(+) = hexadecanoyl-[ACP] + NADP(+) [RHEA:41912]
  holo-[ACP] + acetyl-CoA = acetyl-[ACP] + CoA [RHEA:41788]
  hexadecanoyl-[ACP] + H2O = hexadecanoate + holo-[ACP] + H(+) [RHEA:41932]
  3-oxooctadecanoyl-[ACP] + NADPH + H(+) = (3R)-hydroxyoctadecanoyl-[ACP] + NADP(+) [RHEA:41920]
  (2E)-octenoyl-[ACP] + NADPH + H(+) = octanoyl-[ACP] + NADP(+) [RHEA:41848]
  (3R)-hydroxyoctadecanoyl-[ACP] = (2E)-octadecenoyl-[ACP] + H2O [RHEA:41924]
Member: 3-hydroxyacyl-[acyl-carrier-protein] dehydratase (EC 4.2.1.59); 3-oxoacyl-[acyl-carrier-protein] reductase (EC 1.1.1.100); beta-ketoacyl-[acyl-carrier-protein] synthase I (EC 2.3.1.41); enoyl-[acyl-carrier-protein] reductase (NADPH, Re-specific) (EC 1.3.1.39); enoyl-[acyl-carrier-protein] reductase (EC 1.3.1.104); [acyl-carrier-protein] S-acetyltransferase (EC 2.3.1.38); oleoyl-[acyl-carrier-protein] hydrolase (EC 3.1.2.14). Genes: AEPI005774 (A0A182PFR7)
  a (3R)-hydroxyacyl-[ACP] = a (2E)-enoyl-[ACP] + H2O [RHEA:13097]
  (3R)-hydroxydecanoyl-[ACP] = (2E)-decenoyl-[ACP] + H2O [RHEA:41860]
  a (3R)-hydroxyacyl-[ACP] + NADP(+) = a 3-oxoacyl-[ACP] + NADPH + H(+) [RHEA:17397]
  a fatty acyl-[ACP] + malonyl-[ACP] + H(+) = a 3-oxoacyl-[ACP] + holo-[ACP] + CO2 [RHEA:22836]
  tetradecanoyl-[ACP] + malonyl-[ACP] + H(+) = 3-oxohexadecanoyl-[ACP] + holo-[ACP] + CO2 [RHEA:41900]
  hexanoyl-[ACP] + malonyl-[ACP] + H(+) = 3-oxooctanoyl-[ACP] + holo-[ACP] + CO2 [RHEA:41836]
  dodecanoyl-[ACP] + malonyl-[ACP] + H(+) = 3-oxotetradecanoyl-[ACP] + holo-[ACP] + CO2 [RHEA:41884]
  decanoyl-[ACP] + malonyl-[ACP] + H(+) = 3-oxododecanoyl-[ACP] + holo-[ACP] + CO2 [RHEA:41868]
  octanoyl-[ACP] + malonyl-[ACP] + H(+) = 3-oxodecanoyl-[ACP] + holo-[ACP] + CO2 [RHEA:41852]
  butanoyl-[ACP] + malonyl-[ACP] + H(+) = 3-oxohexanoyl-[ACP] + holo-[ACP] + CO2 [RHEA:41820]
  a 2,3-saturated acyl-[ACP] + NADP(+) = a (2E)-enoyl-[ACP] + NADPH + H(+) [RHEA:22564]
  (3R)-hydroxyhexadecanoyl-[ACP] = (2E)-hexadecenoyl-[ACP] + H2O [RHEA:41908]
  (3R)-hydroxyhexanoyl-[ACP] = (2E)-hexenoyl-[ACP] + H2O [RHEA:41828]
  3-oxodecanoyl-[ACP] + NADPH + H(+) = (3R)-hydroxydecanoyl-[ACP] + NADP(+) [RHEA:41856]
  (3R)-hydroxytetradecanoyl-[ACP] = (2E)-tetradecenoyl-[ACP] + H2O [RHEA:41892]
  3-oxooctanoyl-[ACP] + NADPH + H(+) = (3R)-hydroxyoctanoyl-[ACP] + NADP(+) [RHEA:41840]
  3-oxohexanoyl-[ACP] + NADPH + H(+) = (3R)-hydroxyhexanoyl-[ACP] + NADP(+) [RHEA:41824]
  hexadecanoyl-[ACP] + malonyl-[ACP] + H(+) = 3-oxooctadecanoyl-[ACP] + holo-[ACP] + CO2 [RHEA:41916]
  (3R)-hydroxybutanoyl-[ACP] = (2E)-butenoyl-[ACP] + H2O [RHEA:41808]
  3-oxobutanoyl-[ACP] + NADPH + H(+) = (3R)-hydroxybutanoyl-[ACP] + NADP(+) [RHEA:41804]
  (2E)-butenoyl-[ACP] + NADPH + H(+) = butanoyl-[ACP] + NADP(+) [RHEA:41812]
  3-oxohexadecanoyl-[ACP] + NADPH + H(+) = (3R)-hydroxyhexadecanoyl-[ACP] + NADP(+) [RHEA:41904]
  (3R)-hydroxyoctanoyl-[ACP] = (2E)-octenoyl-[ACP] + H2O [RHEA:41844]
  (3R)-hydroxydodecanoyl-[ACP] = (2E)-dodecenoyl-[ACP] + H2O [RHEA:41876]
  3-oxooctadecanoyl-[ACP] + NADPH + H(+) = (3R)-hydroxyoctadecanoyl-[ACP] + NADP(+) [RHEA:41920]
  holo-[ACP] + acetyl-CoA = acetyl-[ACP] + CoA [RHEA:41788]
  (2E)-hexenoyl-[ACP] + NADPH + H(+) = hexanoyl-[ACP] + NADP(+) [RHEA:41832]
  (2E)-hexadecenoyl-[ACP] + NADPH + H(+) = hexadecanoyl-[ACP] + NADP(+) [RHEA:41912]
  (2E)-tetradecenoyl-[ACP] + NADPH + H(+) = tetradecanoyl-[ACP] + NADP(+) [RHEA:41896]
  (2E)-octadecenoyl-[ACP] + NADPH + H(+) = octadecanoyl-[ACP] + NADP(+) [RHEA:41928]
  tetradecanoyl-[ACP] + H2O = tetradecanoate + holo-[ACP] + H(+) [RHEA:30123]
  (2E)-octenoyl-[ACP] + NADPH + H(+) = octanoyl-[ACP] + NADP(+) [RHEA:41848]
  (3R)-hydroxyoctadecanoyl-[ACP] = (2E)-octadecenoyl-[ACP] + H2O [RHEA:41924]
  (2E)-decenoyl-[ACP] + NADPH + H(+) = decanoyl-[ACP] + NADP(+) [RHEA:41864]
  (2E)-dodecenoyl-[ACP] + NADPH + H(+) = dodecanoyl-[ACP] + NADP(+) [RHEA:41880]
  3-oxododecanoyl-[ACP] + NADPH + H(+) = (3R)-hydroxydodecanoyl-[ACP] + NADP(+) [RHEA:41872]
  hexadecanoyl-[ACP] + H2O = hexadecanoate + holo-[ACP] + H(+) [RHEA:41932]
  acetyl-[ACP] + malonyl-[ACP] + H(+) = 3-oxobutanoyl-[ACP] + holo-[ACP] + CO2 [RHEA:41800]
  3-oxotetradecanoyl-[ACP] + NADPH + H(+) = (3R)-hydroxytetradecanoyl-[ACP] + NADP(+) [RHEA:41888]
Member: very-long-chain (3R)-3-hydroxyacyl-CoA dehydratase (EC 4.2.1.134). Genes: AEPI002771 (A0A182P769), AEPI015259 (A0A240PPN7)
  a very-long-chain (3R)-3-hydroxyacyl-CoA = a very-long-chain (2E)-enoyl-CoA + H2O [RHEA:45812]
Other members. Genes: AEPI006436 (A0A182PHM7)
